Organism: Ignelater luminosus. Proteins placed by automatic annotation (unreviewed entries).

Other members. Genes: ILUMI_07584 (A0A8K0D665), ILUMI_07583 (A0A8K0D8J1)

Pathway: phosphatidylcholine biosynthesis (phospholipid metabolism) in Ignelater luminosus.
